L-arginine biosynthesis in Arenimonas malthae CC-JY-1

Class: Amino-acid biosynthesis. Proteins placed by automatic annotation (unreviewed entries).

Sub-pathway: N(2)-acetyl-L-ornithine from L-glutamate
Step 2 of 4: acetylglutamate kinase (EC 2.7.2.8). Genes: N790_12570 (A0A091BAM2)
  N-acetyl-L-glutamate + ATP = N-acetyl-L-glutamyl 5-phosphate + ADP [RHEA:14629]
Step 3 of 4: N-acetyl-gamma-glutamyl-phosphate reductase (EC 1.2.1.38). Genes: argC (N790_12580, A0A091AQR7)
  N-acetyl-L-glutamate 5-semialdehyde + phosphate + NADP(+) = N-acetyl-L-glutamyl 5-phosphate + NADPH + H(+) [RHEA:21588]

Sub-pathway: carbamoyl phosphate from bicarbonate
Step 1 of 1: carbamoyl-phosphate synthase (glutamine-hydrolyzing) (EC 6.3.5.5). Genes: carA (N790_01115, A0A091C062)
  hydrogencarbonate + L-glutamine + 2 ATP + H2O = carbamoyl phosphate + L-glutamate + 2 ADP + phosphate + 2 H(+) [RHEA:18633]
  L-glutamine + H2O = L-glutamate + NH4(+) [RHEA:15889]
Step 1 of 1: carbamoyl-phosphate synthase (glutamine-hydrolyzing) (EC 6.3.5.5); carbamoyl-phosphate synthase (ammonia) (EC 6.3.4.16). Genes: carB (N790_01125, A0A091BER4)
  hydrogencarbonate + L-glutamine + 2 ATP + H2O = carbamoyl phosphate + L-glutamate + 2 ADP + phosphate + 2 H(+) [RHEA:18633]
  hydrogencarbonate + NH4(+) + 2 ATP = carbamoyl phosphate + 2 ADP + phosphate + 2 H(+) [RHEA:18029]

Sub-pathway: L-arginine from L-ornithine and carbamoyl phosphate
Step 3 of 3: argininosuccinate lyase (EC 4.3.2.1). Genes: N790_12585 (A0A091AMS3)
  2-(N(omega)-L-arginino)succinate = fumarate + L-arginine [RHEA:24020]

Not placed at a step:
Member: N-acetylornithine carbamoyltransferase (EC 2.1.3.9). Genes: argF' (N790_12555, A0A091AQR2)
  N(2)-acetyl-L-ornithine + carbamoyl phosphate = N(2)-acetyl-L-citrulline + phosphate + H(+) [RHEA:18609]
Member. Genes: argE' (N790_12565, A0A091AR77)
  N(2)-acetyl-L-citrulline + H2O = L-citrulline + acetate [RHEA:61092]
Other members. Genes: N790_12560 (A0A091AMR8)
